Organism: Homo sapiens

Components:
ATP6V0C (V-type proton ATPase 16 kDa proteolipid subunit c, UniProt P27449)
KIAA2013 (Uncharacterized protein KIAA2013, UniProt Q8IYS2)
ATP6V0D2 (V-type proton ATPase subunit d 2, UniProt Q8N8Y2)

hu.MAP: huMAP3_05318.1
Evidence: machine learning method evidence used in automatic assertion (ECO:0008004)

Complex: Predicted complex ATP6V0C-ATP6V0D2-KIAA2013
Complex Portal accession: CPX-19078